# Nitrogen metabolism - Paraburkholderia xenovorans LB400
KEGG pathway bxe00910
Organism: Paraburkholderia xenovorans LB400 (Prokaryotes > Bacteria > Betaproteobacteria > Paraburkholderia)
The steps and any description are KEGG's general ones. This genome's genes are matched to them by orthology.
Class: Metabolism > Energy metabolism

The biological process of the nitrogen cycle is a complex interplay among different microorganisms catalyzing different reactions, where nitrogen is found in various oxidation states ranging from +5 in nitrate to -3 in ammonia. The core nitrogen cycle involves four reduction pathways and two oxidation pathways. Nitrogen fixation is the process of reducing atmospheric molecular nitrogen to ammonia, a biologically useful reduced form incorporated into amino acids and other vital compounds. The ability of fixing atmospheric nitrogen by the nitrogenase enzyme complex is present in restricted prokaryotes (diazotrophs). The other reduction pathways are assimilatory nitrate reduction and dissimilatory nitrate reduction both for conversion to ammonia, and denitrification. Denitrification is a respiration in which nitrate or nitrite is reduced as a terminal electron acceptor under low oxygen or anoxic conditions, producing gaseous nitrogen compounds (N2, NO and N2O) to the atmosphere. The two oxidation pathways are nitrification and anaerobic ammonium oxidation (anammox). Nitrification is the oxidation of ammonia (NH3) with oxygen into nitrite followed by the oxidation of nitrite into nitrate. The first step is performed by ammonia-oxidizing microorganisms (e.g., Nitrosomonas and Nitrosococcus) and the second step by nitrite-oxidizing microorganisms (e.g., Nitrobacter). Anammox is a biochemical process of oxidizing ammonium (NH4+) into dinitrogen gas (N2) using nitrite as an electron acceptor. It occurs in the anammoxosome, a membrane bound compartment inside the cytoplasm, of anammox bacteria (e.g., Planctomycetes).

## Dissimilatory nitrate reduction, nitrate => ammonia (module M00530, complete in this genome)
(1) Nitrate => Nitrite. Nitrite + Acceptor + H2O <=> Nitrate + Reduced acceptor (R00798, EC 1.7.99.-). Catalysed by nitrate reductase (cytochrome): napA (Bxe_C0367); nitrate reductase (cytochrome), electron transfer subunit: napB (Bxe_C0368). Alternatively: 2 Ferrocytochrome + Nitrate <=> 2 Ferricytochrome + Nitrite + H2O (R03071, EC 1.9.6.1). Catalysed by nitrate reductase (cytochrome): napA.
(2) Nitrite => Ammonia. Ammonia + 3 NAD+ + 2 H2O <=> Nitrite + 3 NADH + 3 H+ (R00787, EC 1.7.1.15). Catalysed by nitrite reductase (NADH) large subunit: Bxe_A2214; nitrite reductase (NADH) small subunit: Bxe_A2213.

## Further reactions
- Nitrogen => Ammonia. 16 ATP + Nitrogen + 8 Reduced ferredoxin + 8 H+ + 16 H2O <=> 16 Orthophosphate + 16 ADP + 8 Oxidized ferredoxin + 2 Ammonia + Hydrogen (R05185, EC 1.18.6.1). Catalysed by nitrogenase molybdenum-iron protein alpha chain: nifD (Bxe_B1466); nitrogenase iron protein NifH: nifH (Bxe_B1465); nitrogenase molybdenum-iron protein beta chain: nifK (Bxe_B1467).
- Carbamoyl phosphate => Carbamate. ATP + Carbamate <=> ADP + Carbamoyl phosphate (R01395, EC 2.7.2.2). Catalysed by carbamate kinase: Bxe_A1875, Bxe_C0748.
- Ammonia => L-Glutamine. ATP + L-Glutamate + Ammonia <=> ADP + Orthophosphate + L-Glutamine (R00253, EC 6.3.1.2). Catalysed by glutamine synthetase: Bxe_A1522, Bxe_B0942.
- L-Glutamate <=> Ammonia. L-Glutamate + NAD+ + H2O <=> 2-Oxoglutarate + Ammonia + NADH + H+ (R00243, EC 1.4.1.2, 1.4.1.3). Catalysed by glutamate dehydrogenase (NAD(P)+): Bxe_A0596; glutamate dehydrogenase: Bxe_B0842.
- L-Glutamate <=> Ammonia. L-Glutamate + NADP+ + H2O <=> 2-Oxoglutarate + Ammonia + NADPH + H+ (R00248, EC 1.4.1.13, 1.4.1.3). Catalysed by glutamate dehydrogenase (NAD(P)+): Bxe_A0596; glutamate synthase (NADPH) large chain: Bxe_A0365; glutamate synthase (NADPH) small chain: Bxe_A0366.
- L-Glutamine => L-Glutamate. 2 L-Glutamate + NADP+ <=> L-Glutamine + 2-Oxoglutarate + NADPH + H+ (R00114, EC 1.4.1.13). Catalysed by glutamate synthase (NADPH) large chain: Bxe_A0365; glutamate synthase (NADPH) small chain: Bxe_A0366.
- CO2 => HCO3-. HCO3- + H+ <=> CO2 + H2O (R10092, EC 4.2.1.1). Catalysed by carbonic anhydrase: Bxe_A3223, Bxe_A4254, Bxe_B1256, Bxe_B1257.
- HCO3- + Cyanate => Carbamate. Cyanate + H+ + HCO3- <=> CO2 + Carbamate (R03546, EC 4.2.1.104). Catalysed by cyanate lyase: Bxe_B0547, Bxe_C0467.
- 2-Nitropropane => Nitrite. Ethylnitronate + Oxygen + Reduced FMN <=> Acetaldehyde + Nitrite + FMN + H2O (R00025, EC 1.13.12.16). Catalysed by nitronate monooxygenase: Bxe_A1945, Bxe_A4276, Bxe_A4328.
- Formamide => Ammonia + Formate. Formamide + H2O <=> Formate + Ammonia (R00524, EC 3.5.1.49). Catalysed by formamidase: Bxe_B1706.
- Nitrile => Ammonia. Nitrile + 2 H2O <=> Carboxylate + Ammonia (R00540, EC 3.5.5.1). Catalysed by nitrilase: Bxe_A1162, Bxe_A1408.

## Other genes on the map
- Bxe_A2211: major facilitator superfamily (MFS)nitrate/nitrite transporter, NarK/NasA family [K02575]

## Compounds on the reference map, across all species
Oxygen; CO2; Ammonia; L-Glutamate; Formate; L-Glutamine; Nitrite; Carbamoyl phosphate; Hydroxylamine; Nitrate; HCO3-; Formamide; Nitric oxide; Nitrogen; Nitrile; Nitrous oxide; Cyanate; Carbamate; Hydrazine; Nitroalkane

## Modules complete in this genome
- Dissimilatory nitrate reduction, nitrate => ammonia (M00530)
- Nitrogen fixation, nitrogen => ammonia (M00175)

## Related pathways
- Arginine biosynthesis; Alanine, aspartate and glutamate metabolism; Cyanoamino acid metabolism; Glyoxylate and dicarboxylate metabolism; Methane metabolism; Other carbon fixation pathways
